DNA replication - Lactobacillus jensenii
KEGG pathway lje03030
Organism: Lactobacillus jensenii (Prokaryotes > Bacteria > Bacilli > Lactobacillus)
Genes are placed on KEGG's reference pathway by orthology. The organism may not use every step.
Class: Genetic Information Processing > Replication and repair

Genes:
* BUE77_03365: exonuclease [K02342; EC 2.7.7.7]
* BUE77_07520: DNA polymerase III subunit epsilon [K02342; EC 2.7.7.7]
* BUE77_05525: DNA polymerase III subunit alpha [K02337; EC 2.7.7.7]
* polC (BUE77_03900): PolC-type DNA polymerase III [K03763; EC 2.7.7.7]
* BUE77_02230: DNA polymerase III subunit gamma/tau [K02343; EC 2.7.7.7]
* BUE77_02260: DNA polymerase III subunit delta [K02341; EC 2.7.7.7]
* BUE77_05680: DNA polymerase III subunit delta [K02340; EC 2.7.7.7]
* BUE77_00810: DNA polymerase III subunit beta [K02338; EC 2.7.7.7]
* BUE77_00760: replicative DNA helicase [K02314; EC 5.6.2.3]
* BUE77_04350: DNA primase [K02316; EC 2.7.7.101]
* BUE77_00780: single-stranded DNA-binding protein [K03111]
* BUE77_04900: single-stranded DNA-binding protein [K03111]
* BUE77_08095: hypothetical protein [K03111]
* BUE77_08055: ribonuclease [K03469; EC 3.1.26.4]
* BUE77_04590: ribonuclease HII [K03470; EC 3.1.26.4]
* BUE77_06465: DNA polymerase I [K02335; EC 2.7.7.7]
* BUE77_07220: DNA ligase (NAD(+)) LigA [K01972; EC 6.5.1.2]
